Organism: Caenorhabditis nigoni. Proteins placed by automatic annotation (unreviewed entries).

Member: tetrahydrofolate synthase (EC 6.3.2.17). Genes: Cni-F25B5.6 (B9Z55_009372, A0A2G5URP9)
  (6S)-5,6,7,8-tetrahydrofolyl-(gamma-L-Glu)(n) + L-glutamate + ATP = (6S)-5,6,7,8-tetrahydrofolyl-(gamma-L-Glu)(n+1) + ADP + phosphate + H(+) [RHEA:10580]

Pathway: tetrahydrofolylpolyglutamate biosynthesis (cofactor biosynthesis) in Caenorhabditis nigoni.
